One subsystem of Lelliottia_amnigena_S22_bc22_testmultiplegenomes (TheMEMOLab/SalmonMicrobialGenomeAtlas_SMGA), a genome-scale metabolic model of Lelliottia amnigena: 13 reactions and 14 genes.

- D-Fructose 1-phosphate <-> Dihydroxyacetone phosphate + D-Glyceraldehyde in the cytosol. D-Fructose 1-Phosphate D-Glyceraldehyde-3-Phosphate-Lyase (EC 4.1.2.13), encoded by Lelliottia_amnigena_S22_bc22__testmultiplegenomes.RAST.CDS.3282.
- L-Rhamnulose 1-phosphate <-> Dihydroxyacetone phosphate + (S)-lactaldehyde in the cytosol. Rhamnulose-1-phosphate aldolase (EC 4.1.2.19), encoded by Lelliottia_amnigena_S22_bc22__testmultiplegenomes.RAST.CDS.2460.
- D-Mannitol 1-phosphate + Nicotinamide adenine dinucleotide <-> D-Fructose 6-phosphate + proton + Nicotinamide adenine dinucleotide - reduced in the cytosol. mannitol-1-phosphate 5-dehydrogenase (EC 1.1.1.17), encoded by Lelliottia_amnigena_S22_bc22__testmultiplegenomes.RAST.CDS.2188.
- D-Mannose 6-phosphate <-> D-Fructose 6-phosphate in the cytosol. Mannose-6-Phosphate Isomerase (EC 5.3.1.8), encoded by Lelliottia_amnigena_S22_bc22__testmultiplegenomes.RAST.CDS.342.
- GDP + proton + D-Mannose 1-phosphate -> GDP-alpha-D-mannose(2-) + hydrogenphosphate in the cytosol. Mannose-1-Phosphate Guanylyltransferase (GDP) (EC 2.7.7.22), encoded by Lelliottia_amnigena_S22_bc22__testmultiplegenomes.RAST.CDS.4089.
- GDP-alpha-D-mannose(2-) -> GDP-4-dehydro-6-deoxy-alpha-D-mannose(2-) + Water in the cytosol. GDP-D-Mannose Dehydratase (EC 4.2.1.47), encoded by Lelliottia_amnigena_S22_bc22__testmultiplegenomes.RAST.CDS.4085.
- GDP-4-dehydro-6-deoxy-alpha-D-mannose(2-) + proton + Nicotinamide adenine dinucleotide phosphate - reduced -> GDP-L-fucose(2-) + Nicotinamide adenine dinucleotide phosphate in the cytosol. GDP-L-Fucose Synthase (EC 1.1.1.271), encoded by Lelliottia_amnigena_S22_bc22__testmultiplegenomes.RAST.CDS.4086.
- Water + mannotriose (beta-1,4) <-> D-Galactose + Melibiose in the cytosol. Alpha-galactosidase (EC 3.2.1.22), encoded by Lelliottia_amnigena_S22_bc22__testmultiplegenomes.RAST.CDS.2452.
- D-Mannose 1-phosphate <-> D-Mannose 6-phosphate in the cytosol. Phosphomannomutase (EC 5.4.2.8), encoded by Lelliottia_amnigena_S22_bc22__testmultiplegenomes.RAST.CDS.4090.
- L-Rhamnose <-> L-Rhamnulose in the cytosol. L-rhamnose isomerase (EC 5.3.1.14), encoded by Lelliottia_amnigena_S22_bc22__testmultiplegenomes.RAST.CDS.2461.
- ATP + L-Rhamnulose -> ADP + proton + L-Rhamnulose 1-phosphate in the cytosol. rhamnulokinase (EC 2.7.1.5), encoded by Lelliottia_amnigena_S22_bc22__testmultiplegenomes.RAST.CDS.2462.
- D-glucose <-> D-Fructose in the cytosol. xylose isomerase (EC 5.3.1.5), encoded by Lelliottia_amnigena_S22_bc22__testmultiplegenomes.RAST.CDS.2164.
- ATP + D-Fructose -> ADP + D-Fructose 6-phosphate + proton in the cytosol. Hexokinase (D-Fructose:ATP) (EC 2.7.1.1, 2.7.1.4), encoded by Lelliottia_amnigena_S22_bc22__testmultiplegenomes.RAST.CDS.23 or Lelliottia_amnigena_S22_bc22__testmultiplegenomes.RAST.CDS.4870.

Subsystem: Fructose and mannose metabolism